Fatty acid biosynthesis - Borrelia crocidurae
KEGG pathway bcw00061
Organism: Borrelia crocidurae (Prokaryotes > Bacteria > Spirochaetota > Borrelia)
Genes are placed on KEGG's reference pathway by orthology. The organism may not use every step.
Class: Metabolism > Lipid metabolism

[Reactions]
  Hexadecanoic acid => Palmitoyl-CoA. ATP + Hexadecanoic acid + CoA <=> AMP + Palmitoyl-CoA + Diphosphate (R01280, EC 6.2.1.3). Catalysed by long-chain-fatty-acid---CoA ligase: Q7M_143.
  Long-chain fatty acid => Long-chain acyl-CoA. ATP + Long-chain fatty acid + CoA <=> AMP + Diphosphate + Long-chain acyl-CoA (R00390, EC 6.2.1.3). Catalysed by long-chain-fatty-acid---CoA ligase: Q7M_143.

[Modules complete in this genome]
  beta-Oxidation, acyl-CoA synthesis (M00086)
